Organism: Pseudarthrobacter sulfonivorans. Proteins placed by automatic annotation (unreviewed entries).

Member: phosphoenolpyruvate carboxykinase (GTP) (EC 4.1.1.32). Genes: pckG (AU252_06795, A0A0U3FAS0)
  oxaloacetate + GTP = phosphoenolpyruvate + GDP + CO2 [RHEA:10388]
Member: fructose-bisphosphatase (EC 3.1.3.11). Genes: AU252_04210 (A0A0U3FNQ4)
  beta-D-fructose 1,6-bisphosphate + H2O = beta-D-fructose 6-phosphate + phosphate [RHEA:11064]
Member: pyruvate, water dikinase (EC 2.7.9.2). Genes: AU252_15300 (A0A0U3GT28)
  pyruvate + ATP + H2O = phosphoenolpyruvate + AMP + phosphate + 2 H(+) [RHEA:11364]
Member: triose-phosphate isomerase (EC 5.3.1.1). Genes: tpiA (AU252_22000, A0A0U3QE78), AU252_20985 (A0A0U3QUG4)
  D-glyceraldehyde 3-phosphate = dihydroxyacetone phosphate [RHEA:18585]

Pathway: gluconeogenesis (carbohydrate biosynthesis) in Pseudarthrobacter sulfonivorans.
